Carbohydrate-active enzymes of one genome, by CAZy family (locus or protein name [GenBank protein]).
Glycoside Hydrolases (GH) in 124 proteins; GlycosylTransferases (GT) in 99 proteins; Carbohydrate Esterases (CE) in 9 proteins; Carbohydrate-Binding Modules (CBM) in 18 proteins

GH1 (2): A0256_15810 [AMR32782.1]; A0256_14375 [AMR32525.1]
GH2 (6): A0256_03540 [AMR30561.1]; A0256_04880 [AMR34429.1]; A0256_20255 [AMR33591.1]; A0256_04845 [AMR30797.1]; A0256_01515 [AMR34392.1]; A0256_09715 [AMR31677.1]
GH3 (5): A0256_21150 [AMR33761.1]; A0256_07980 [AMR31367.1]; A0256_20270 [AMR33594.1]; A0256_04180 [AMR30674.1]; A0256_21545 [AMR33837.1]
GH5 (4): A0256_04480 [AMR34426.1]; A0256_03925 [AMR30631.1]; A0256_21225 [AMR33776.1]; A0256_23485 [AMR34201.1]
GH9 (1): A0256_00025 (fragment) [AMR29911.1]
GH13 (5): A0256_20975 [AMR33728.1]; A0256_07595 [AMR31297.1]; A0256_07585 [AMR31295.1]; A0256_01420 [AMR30170.1]; A0256_00040 [AMR29914.1]
GH16 (4): A0256_20185 [AMR33578.1]; A0256_20190 [AMR33579.1]; A0256_21490 [AMR33826.1]; A0256_06385 [AMR31076.1]
GH16+CBM92 (1): A0256_04465 [AMR30726.1]
GH18 (1): A0256_24340 [AMR34358.1]
GH18+CE4+GT2 (1): A0256_01895 [AMR30258.1]
GH19 (1): A0256_12125 [AMR32115.1]
GH20 (4): A0256_06510 [AMR31100.1]; A0256_07830 [AMR31339.1]; A0256_20220 [AMR33585.1]; A0256_18280 [AMR33227.1]
GH23 (1): A0256_08650 [AMR34482.1]
GH23+CBM50 (1): A0256_03730 [AMR30595.1]
GH25 (1): A0256_12855 [AMR32248.1]
GH26 (1): A0256_16855 [AMR32968.1]
GH27 (2): A0256_12980 [AMR32268.1]; A0256_02480 [AMR30361.1]
GH28 (1): A0256_13010 [AMR34544.1]
GH29 (9): A0256_20580 [AMR33654.1]; A0256_20215 [AMR33584.1]; A0256_20225 [AMR33586.1]; A0256_23835 [AMR34265.1]; A0256_08430 [AMR31447.1]; A0256_09195 [AMR31585.1]; A0256_13030 [AMR32276.1]; A0256_13530 [AMR32369.1]; A0256_18215 [AMR33214.1]
GH30 (1): A0256_18160 [AMR33204.1]
GH30+CBM92 (1): A0256_04470 [AMR30727.1]
GH31 (3): A0256_12775 [AMR32233.1]; A0256_03220 [AMR30502.1]; A0256_20970 [AMR33727.1]
GH32 (1): A0256_22950 [AMR34101.1]
GH33 (1): A0256_17110 [AMR33015.1]
GH35 (2): A0256_13070 [AMR32283.1]; A0256_01590 [AMR30202.1]
GH36 (2): A0256_15760 [AMR32772.1]; A0256_07630 [AMR31303.1]
GH37 (1): A0256_11605 [AMR32018.1]
GH38 (1): A0256_12870 [AMR34539.1]
GH39 (1): A0256_22715 [AMR34057.1]
GH43 (7): A0256_06380 [AMR31075.1]; A0256_14690 [AMR34559.1]; A0256_04935 [AMR30814.1]; A0256_16465 [AMR32899.1]; A0256_13180 [AMR32302.1]; A0256_05135 [AMR30849.1]; A0256_09860 [AMR31706.1]
GH43+CBM91 (2): A0256_07395 [AMR31262.1]; A0256_13175 [AMR32301.1]
GH51 (3): A0256_13170 [AMR34546.1]; A0256_02640 [AMR30392.1]; A0256_07605 [AMR31299.1]
GH53 (1): A0256_20115 [AMR33564.1]
GH65 (2): A0256_11590 [AMR32015.1]; A0256_20980 [AMR33729.1]
GH73 (1): A0256_05675 [AMR30951.1]
GH73+CBM50 (1): A0256_05670 [AMR30950.1]
GH76 (4): A0256_09760 [AMR31686.1]; A0256_04835 [AMR30795.1]; A0256_13125 [AMR32293.1]; A0256_13135 [AMR32295.1]
GH78 (4): A0256_12700 [AMR32219.1]; A0256_20485 [AMR33636.1]; A0256_07435 [AMR34464.1]; A0256_04915 [AMR30810.1]
GH88 (1): A0256_12675 [AMR32215.1]
GH89 (1): A0256_13065 [AMR32282.1]
GH92 (8): A0256_17910 [AMR33158.1]; A0256_12875 [AMR32250.1]; A0256_12935 [AMR32260.1]; A0256_13130 [AMR32294.1]; A0256_20210 [AMR33583.1]; A0256_19040 [AMR33365.1]; A0256_06910 [AMR31173.1]; A0256_13080 [AMR32285.1]
GH95 (1): A0256_23860 [AMR34663.1]
GH97 (1): A0256_01125 [AMR30116.1]
GH106 (3): A0256_07430 [AMR34463.1]; A0256_04925 [AMR30812.1]; A0256_09600 [AMR31659.1]
GH109 (2): A0256_03205 [AMR30499.1]; A0256_22940 [AMR34100.1]
GH125 (1): A0256_09755 [AMR31685.1]
GH127 (1): A0256_02485 [AMR30362.1]
GH130 (5): A0256_16760 [AMR34594.1]; A0256_00465 [AMR29993.1]; A0256_24290 [AMR34349.1]; A0256_01275 [AMR30143.1]; A0256_12805 [AMR32239.1]
GH144 (1): A0256_08065 [AMR31383.1]
GH147 (1): A0256_20110 [AMR33563.1]
GH164 (1): A0256_05550 [AMR30927.1]
GH171 (1): A0256_21615 [AMR33851.1]
GHnc (1): A0256_18620 [AMR33290.1]
GT1 (1): A0256_03125 [AMR30483.1]
GT2 (35): A0256_10540 [AMR31827.1]; A0256_07960 [AMR31363.1]; A0256_22770 [AMR34067.1]; A0256_22705 [AMR34055.1]; A0256_17440 [AMR33071.1]; A0256_17855 [AMR33147.1]; A0256_18510 (fragment) [AMR33270.1]; A0256_22875 [AMR34087.1]; A0256_01225 [AMR30134.1]; A0256_15205 [AMR32673.1]; A0256_03465 [AMR30546.1]; A0256_10500 [AMR31819.1]; A0256_07965 [AMR31364.1]; A0256_18315 [AMR33232.1]; A0256_10555 [AMR31830.1]; A0256_22670 [AMR34048.1]; A0256_19850 [AMR33515.1]; A0256_10530 [AMR31825.1]; A0256_12055 [AMR32101.1]; A0256_03910 [AMR30628.1]; A0256_01550 [AMR30195.1]; A0256_04800 [AMR30789.1]; A0256_18355 [AMR33240.1]; A0256_16650 [AMR32931.1]; A0256_10620 [AMR34507.1]; A0256_24240 [AMR34339.1]; A0256_14380 [AMR32526.1]; A0256_23810 [AMR34261.1]; A0256_10510 [AMR31821.1]; A0256_22265 [AMR33975.1]; A0256_19845 [AMR33514.1]; A0256_10520 [AMR31823.1]; A0256_18310 [AMR33231.1]; A0256_10445 [AMR31809.1]; A0256_10575 [AMR31834.1]
GT4 (33): A0256_10565 [AMR31832.1]; A0256_15210 [AMR32674.1]; A0256_10455 [AMR31811.1]; A0256_22720 [AMR34058.1]; A0256_16660 [AMR32933.1]; A0256_05115 [AMR30846.1]; A0256_10240 [AMR31772.1]; A0256_19865 [AMR33517.1]; A0256_14365 (fragment) [AMR34555.1]; A0256_06055 [AMR31017.1]; A0256_10485 [AMR31816.1]; A0256_10465 [AMR34506.1]; A0256_14560 [AMR32558.1]; A0256_22255 [AMR33973.1]; A0256_19860 [AMR33516.1]; A0256_22710 [AMR34056.1]; A0256_07970 [AMR31365.1]; A0256_14565 [AMR32559.1]; A0256_24280 [AMR34347.1]; A0256_22260 (fragment) [AMR33974.1]; A0256_08630 [AMR31486.1]; A0256_24275 [AMR34346.1]; A0256_22235 [AMR33970.1]; A0256_13410 [AMR32348.1]; A0256_22795 [AMR34071.1]; A0256_10115 [AMR31750.1]; A0256_01175 [AMR30124.1]; A0256_03470 [AMR30547.1]; A0256_14570 [AMR32560.1]; A0256_13390 [AMR32344.1]; A0256_07955 [AMR31362.1]; A0256_01210 [AMR30131.1]; A0256_07695 [AMR31316.1]
GT5 (2): A0256_06090 (fragment) [AMR31024.1]; A0256_07095 [AMR31208.1]
GT9 (4): A0256_22785 [AMR34070.1]; A0256_19815 [AMR33508.1]; A0256_07945 [AMR31360.1]; A0256_11945 [AMR32081.1]
GT11 (2): A0256_10580 [AMR31835.1]; A0256_10535 [AMR31826.1]
GT19 (1): A0256_01435 [AMR30173.1]
GT26 (1): A0256_22645 [AMR34043.1]
GT28 (1): A0256_10715 [AMR34509.1]
GT30 (1): A0256_02345 [AMR34403.1]
GT35 (1): A0256_00495 [AMR29999.1]
GT51 (5): A0256_15905 [AMR32798.1]; A0256_17705 [AMR33119.1]; A0256_23560 [AMR34660.1]; A0256_01710 [AMR30224.1]; A0256_05245 [AMR30868.1]
GT119 (3): A0256_23930 [AMR34283.1]; A0256_10710 [AMR31859.1]; A0256_19340 [AMR33421.1]
GTnc (8): A0256_22835 [AMR34079.1]; A0256_16640 [AMR32929.1]; A0256_22865 [AMR34085.1]; A0256_05525 [AMR30922.1]; A0256_10480 [AMR31815.1]; A0256_10515 [AMR31822.1]; A0256_18360 [AMR33241.1]; A0256_11910 [AMR32074.1]
CE2 (1): A0256_17170 [AMR33026.1]
CE4 (1): A0256_08500 [AMR31460.1]
CE9 (1): A0256_03970 [AMR30640.1]
CE11 (1): A0256_05940 [AMR30995.1]
CE14 (1): A0256_21660 [AMR33860.1]
CE20 (1): A0256_03900 [AMR30626.1]
CEnc (2): A0256_11125 [AMR31935.1]; A0256_02705 [AMR30404.1]
CBM32 (2): A0256_00800 [AMR30054.1]; A0256_24440 [AMR34378.1]
CBM48+GH13 (2): A0256_20965 [AMR34637.1]; A0256_07600 [AMR31298.1]
CBM50 (1): A0256_13785 [AMR32419.1]
CBM96 (1): A0256_04585 [AMR30749.1]
CBM102+CBM102+CBM102 (1): A0256_20175 [AMR33576.1]
CBM103 (1): A0256_20180 [AMR33577.1]
CBM108 (1): A0256_12580 [AMR32197.1]
CBMnc+GH78 (2): A0256_04640 [AMR34427.1]; A0256_16820 [AMR32962.1]
CBMnc+GHnc (1): A0256_09900 [AMR31713.1]

Together, these records describe Mucilaginibacter sp. PAMC 26640.